sm04_JCVI-syn3A (BeeAnka/EFMlrs): tRNA charging
Organism: synthetic bacterium JCVI-Syn3A
19 reactions and 20 genes.
The model file names no subsystems; reactions are grouped by the subsystem or pathway that their identifiers have in BiGG, VMH, KEGG or MetaCyc, so a group may be only a fragment of its pathway.

reaction | equation | compartment | EC | gene rule | PMID
Methionyl-tRNA synthetase | ATP + L-Methionine + TRNA(Met) => AMP + L-methionyl-tRNA(Met) + Diphosphate | cytosol | 6.1.1.10 | MMSYN1_0012 | -
Methionyl-tRNA formyltransferase | 10-formyltetrahydrofolate tri-L-glutamate + L-methionyl-tRNA(Met) => N-formylmethionyl-tRNA(Met) + H+ + tetrahydrofolate tri-L-glutamate | cytosol | 2.1.2.9 | MMSYN1_0390 | -
Isoleucyl-tRNA synthetase | ATP + L-Isoleucine + TRNA(Ile) => AMP + L-Isoleucyl-tRNA(Ile) + Diphosphate | cytosol | 6.1.1.5 | MMSYN1_0519 | -
Valyl-tRNA synthetase | ATP + TRNA(Val) + L-Valine => AMP + Diphosphate + L-Valyl-tRNA(Val) | cytosol | 6.1.1.9 | MMSYN1_0260 | -
Leucyl-tRNA synthetase | ATP + L-Leucine + TRNA(Leu) => AMP + L-Leucyl-tRNA(Leu) + Diphosphate | cytosol | 6.1.1.4 | MMSYN1_0634 | -
Cysteinyl-tRNA synthetase | ATP + L-Cysteine + TRNA(Cys) => AMP + L-Cysteinyl-tRNA(Cys) + Diphosphate | cytosol | 6.1.1.15, 6.1.1.16 | MMSYN1_0837 | -
Arginyl-tRNA synthetase | L-Arginine + ATP + TRNA(Arg) => AMP + L-Arginyl-tRNA(Arg) + Diphosphate | cytosol | 6.1.1.19 | MMSYN1_0535 | -
Tyrosyl-tRNA synthetase | ATP + TRNA(Tyr) + L-Tyrosine => AMP + Diphosphate + L-Tyrosyl-tRNA(Tyr) | cytosol | 6.1.1.1 | MMSYN1_0613 | -
Tryptophanyl-tRNA synthetase | ATP + TRNA(Trp) + L-Tryptophan => AMP + Diphosphate + L-Tryptophanyl-tRNA(Trp) | cytosol | 6.1.1.2 | MMSYN1_0308 | -
Seryl-tRNA synthetase | ATP + L-Serine + TRNA(Ser) => AMP + Diphosphate + L-Seryl-tRNA(Ser) | cytosol | 6.1.1.11 | MMSYN1_0061 | -
Threonyl-tRNA synthetase | ATP + L-Threonine + TRNA(Thr) => AMP + Diphosphate + L-Threonyl-tRNA(Thr) | cytosol | 6.1.1.3 | MMSYN1_0222 | -
Prolyl-tRNA synthetase | ATP + L-Proline + TRNA(Pro) => AMP + Diphosphate + L-Prolyl-tRNA(Pro) | cytosol | 6.1.1.15 | MMSYN1_0282 | -
Aspartyl-tRNA synthetase | L-Aspartate + ATP + TRNA(Asp) => AMP + L-Aspartyl-tRNA(Asp) + Diphosphate | cytosol | 6.1.1.12, 6.1.1.23 | MMSYN1_0287 | -
Asparaginyl-tRNA synthetase | L-Asparagine + ATP + TRNA(Asn) => AMP + L-Asparaginyl-tRNA(Asn) + Diphosphate | cytosol | 6.1.1.22 | MMSYN1_0076 | -
Lysyl-tRNA synthetase | ATP + L-Lysine + TRNA(Lys) => AMP + L-lysyl-tRNA(Lys) + Diphosphate | cytosol | 6.1.1.6 | MMSYN1_0064 | -
Histidyl-tRNA synthetase | ATP + L-Histidine + TRNA(His) => AMP + L-Histidyl-tRNA(His) + Diphosphate | cytosol | 6.1.1.21 | MMSYN1_0288 | -
Phenylalanyl-tRNA synthetase | ATP + L-Phenylalanine + TRNA(Phe) => AMP + L-Phenylalanyl-tRNA(Phe) + Diphosphate | cytosol | 6.1.1.20 | MMSYN1_0528 and MMSYN1_0529 | -
Alanyl-tRNA synthetase | L-Alanine + ATP + TRNA(Ala) => L-Alanyl-tRNA(Ala) + AMP + Diphosphate | cytosol | 6.1.1.7 | MMSYN1_0163 | -
Glycyl-tRNA synthetase | ATP + Glycine + TRNA(Gly) => AMP + Glycyl-tRNA(Gly) + Diphosphate | cytosol | 6.1.1.14 | MMSYN1_0405 | -